DUMP biosynthesis in Salvator merianae

Class: Pyrimidine metabolism. Proteins placed by automatic annotation (unreviewed entries).

Sub-pathway: dUMP from dCTP (dUTP route)
Step 2 of 2: dUTP diphosphatase (EC 3.6.1.23). Genes: ENSSMRG00000022350.1 (A0A8D0EAA3)
  dUTP + H2O = dUMP + diphosphate + H(+) [RHEA:10248]

Not placed at a step:
Other members. Genes: ENSSMRG00000002037.1 (A0A8D0B4A2), ENSSMRG00000001950.1 (A0A8D0B4A8), ENSSMRG00000005707.1 (A0A8D0BGQ9)
